N(7)-methylguanine-tRNA biosynthesis in Sphingobium ummariense RL-3

Class: tRNA modification. Proteins placed by automatic annotation (unreviewed entries).

Member: tRNA (guanine(46)-N(7))-methyltransferase (EC 2.1.1.33). Genes: trmB (M529_05060, T0K946)
  guanosine(46) in tRNA + S-adenosyl-L-methionine = N(7)-methylguanosine(46) in tRNA + S-adenosyl-L-homocysteine [RHEA:42708]
